PpGpp biosynthesis in Conexibacter arvalis

Class: Purine metabolism. Proteins placed by automatic annotation (unreviewed entries).

Sub-pathway: ppGpp from GTP
Step 1 of 2: GTP diphosphokinase (EC 2.7.6.5). Genes: BDZ31_002966 (A0A840IGK3)
  GTP + ATP = guanosine 3'-diphosphate 5'-triphosphate + AMP [RHEA:22088]
